betulinate biosynthesis

Organism: Nelumbo nucifera
Source: SacredlotusCyc enzyme list, placed on PMN pathways by enzyme name (computationally predicted pathway/genome database)

Steps:
1. lupeol + NADPH + dioxygen + H+ => betulin + NADP+ + H2O (EC 1.14.13; RXN-13497)
   enzyme: beta-amyrin 28-monooxygenase, encoded by LOC104600996, LOC104593846, LOC104593852, LOC104589205, LOC104590700
2. betulin + NADPH + H+ + dioxygen => betulinic aldehyde + NADP+ + 2 H2O (EC 1.14.19; RXN-13498)
   enzyme: beta-amyrin 28-monooxygenase, encoded by LOC104600996, LOC104593846, LOC104593852, LOC104589205, LOC104590700
3. betulinic aldehyde + NADPH + dioxygen => betulinate + NADP+ + H2O (EC 1.14.13; RXN-13499)
   enzyme: beta-amyrin 28-monooxygenase, encoded by LOC104600996, LOC104593846, LOC104593852, LOC104589205, LOC104590700

Genes (5): LOC104600996, LOC104593846, LOC104593852, LOC104589205, LOC104590700

Identifier: PWY-7067
Pathway class: Triterpenoid Biosynthesis
Linked pathways: lupeol -> lupeol biosynthesis
Evidence in the reference record: computational

Summary (from the reference record of this pathway):
Betulinate is a hydroxyl pentacyclic triterpenoic acid that occurs naturally in many plants. As many other triterpenoids betulinate (betulinic acid) has been reported to exhibit a variety of pharmacological effects such as cytotoxic activity [PMID 18835348], activation of insulin secretion in pancreatic β-cells [PMID 14733500], anti-human immunodeficiency virus (HIV) activities [PMID 19520182] and antitumor activity [PMID 20075711] by inducing apoptosis in tumor cells [PMID 15802021]. The cyclization of 2,3-oxidosqualene to form lupeol in this pathway is catalyzed by a oxidosqualene cyclase (lupeol synthase) (see lupeol biosynthesis). A microsomal cytochrome P450-dependent oxidase (CYP716A12) catalyzes a series of oxidation reactions at C-28 of the lupeol backbone which results in the formation of betulinate through the intermediates betulin and probably betulinic aldehyde. The multifunctional lupeol 28-oxidase (CYP716A12) was not only able to carry out the three sequential oxidation steps from lupeol towards betulinate but was also found to catalyze the three-step-oxidation of both α-amyrin to form ursolate (acting as α-amyrin 28-oxidase, see ursolate biosynthesis) and β-amyrin to biosynthesize oleanolate (acting as β-amyrin 28-oxidase, see oleanolate biosynthesis) [PMID 22039103]. Besides the multifunctional Medicago lupeol 28-oxidase another cytochrome P450-dependent oxidase (CYP716A15) has been identified in Vitis vinifera through coexpression analysis and shown to catalyze the same series of oxidations on C-28 of the lupeol core structure to form betulinate [PMID 22039103]. Such multifunctional cytochrome P450's functionalizing substrate backbones with a series of oxidative steps have also been reported in the formation of another triterpenoid, i.e. glycyrrhetinate (see glycyrrhetinate biosynthesis) where β-amyrin 11-oxidase (CYP88D6) and 11-oxo-β-amyrin 30-oxidase (CYP72A154) have been shown to carry out a sequential two (on C-11) and three-step substrate oxidation (on C-30), respectively [PMID 18779566] [PMID 22128119].
